RNA processing > RNA modification > acetylation > adaptor protein
Solanum lycopersicum, MapMan bin assignment (PLAZA 5.0)

Identifier: 16.5.9.2
Parent bin: RNA processing > RNA modification > acetylation

Genes assigned to this bin (1):
- LOC101265890 (uncharacterized LOC101265890)
